diphthamide biosynthesis I (archaea) in Chrysoparadoxa australica
Subsystem of phaeogem Chrysoparadoxa australica, a genome-scale metabolic model of Chrysoparadoxa australica. It holds 3 reactions and 10 genes.

reaction | equation | compartment | EC | gene rule | PMID
RXN-11371: 2-(3-amino-3-carboxypropyl)histidine synthase | S-adenosyl-L-methionine + an L-histidine-[translation elongation factor 2] → a 2-[(3S)-3-amino-3-carboxypropyl]-L-histidine-[translation elongation factor 2] + S-methyl-5'-thioadenosine + H+ | cytosol | - | (C_australica_Contig_387_2_1) or (C_australica_Contig_2543_2_1) or (C_australica_Contig_604_5_1) or (C_australica_Contig_830_3_3) or (C_australica_Contig_1596_5_1) or (C_australica_Contig_9903_1_1) or (C_australica_Contig_391_12_1) | -
RXN-14326 | 3 S-adenosyl-L-methionine + a 2-[(3S)-3-amino-3-carboxypropyl]-L-histidine-[translation elongation factor 2] → a diphthine-[translation elongation factor 2] + 3 S-adenosyl-L-homocysteine + 3 H+ | cytosol | - | (C_australica_Contig_256_13_1) or (C_australica_Contig_152_11_1) | -
DIPHTINE--AMMONIA-LIGASE-RXN: diphthamide synthase | a diphthine-[translation elongation factor 2] + ammonium + ATP → H+ + a diphthamide-[translation elongation factor 2] + AMP + diphosphate | cytosol | - | C_australica_Contig_1409_3_4 | -

Genes: C_australica_Contig_1409_3_4, C_australica_Contig_387_2_1, C_australica_Contig_2543_2_1, C_australica_Contig_604_5_1, C_australica_Contig_830_3_3, C_australica_Contig_1596_5_1, C_australica_Contig_9903_1_1, C_australica_Contig_391_12_1, C_australica_Contig_256_13_1, C_australica_Contig_152_11_1